A KEGG organism pathway
Organism: Semicossyphus pulcher (California sheephead) (Eukaryotes > Animals > Fishes > other Teleostei)
The steps and any description are KEGG's general ones. This genome's genes are matched to them by orthology.

## Genes
neu1 (138608862): sialidase-1 [K01186; EC 3.2.1.18]
man2c1 (138613009): alpha-mannosidase [K01191; EC 3.2.1.24]
manba (138590826): beta-mannosidase [K01192; EC 3.2.1.25]
gba1 (138584657): glucosylceramidase [K01201; EC 3.2.1.45]
fuca2 (138591439): (RefSeq) plasma alpha-L-fucosidase [K01206; EC 3.2.1.51]
138608823: tissue alpha-L-fucosidase-like [K01206; EC 3.2.1.51]
138609429: tissue alpha-L-fucosidase-like [K01206; EC 3.2.1.51]
engase (138602872): mannosyl-glycoprotein endo-beta-N-acetylglucosaminidase [K01227; EC 3.2.1.96]
aga (138598595): N4-(beta-N-acetylglucosaminyl)-L-asparaginase [K01444; EC 3.5.1.26]
glb1 (138594677): (RefSeq) beta-galactosidase [K12309; EC 3.2.1.23]
man2b1 (138595051): lysosomal alpha-mannosidase [K12311; EC 3.2.1.24]
man2b2 (138600885): epididymis-specific alpha-mannosidase [K12312; EC 3.2.1.24]
neu3.1 (138594494): sialidase-3.1 [K12357; EC 3.2.1.18]
hexb (138602134): hexosaminidase [K12373; EC 3.2.1.52]
hexa (138613474): hexosaminidase [K12373; EC 3.2.1.52]
hexd (138593423): hexosaminidase [K14459; EC 3.2.1.52]
gba2 (138600744): non-lysosomal glucosylceramidase [K17108; EC 3.2.1.45]

Name of this pathway: Other glycan degradation - Semicossyphus pulcher (California sheephead)
KEGG pathway spul00511
Class: Metabolism > Glycan biosynthesis and metabolism
